Organism: Runella slithyformis DSM 19594, genome GCF_000218895.1 (Bacteroidota); 21 of 21 orthologous groups of one pathway present.

- RpsA, Ribosomal protein S1 (COG0539): RUNSL_RS14545 (WP_013928658.1, 605 aa)
- RpsB, Ribosomal protein S2 (COG0052): RUNSL_RS05770 (WP_013926909.1, 268 aa)
- RpsC, Ribosomal protein S3 (COG0092): RUNSL_RS08325 (WP_013927432.1, 284 aa)
- RpsD, Ribosomal protein S4 or related protein (COG0522): RUNSL_RS08230 (WP_013927412.1, 203 aa)
- RpsE, Ribosomal protein S5 (COG0098): RUNSL_RS08270 (WP_013927421.1, 171 aa)
- RpsF, Ribosomal protein S6 (COG0360): RUNSL_RS26395 (WP_013930945.1, 124 aa)
- RpsG, Ribosomal protein S7 (COG0049): RUNSL_RS11965 (WP_013928146.1, 155 aa)
- RpsH, Ribosomal protein S8 (COG0096): RUNSL_RS08285 (WP_013927424.1, 132 aa)
- RpsI, Ribosomal protein S9 (COG0103): RUNSL_RS05775 (WP_013926910.1, 128 aa)
- RpsJ, Ribosomal protein S10 (COG0051): RUNSL_RS03405 (WP_028522456.1, 101 aa)
- RpsK, Ribosomal protein S11 (COG0100): RUNSL_RS08235 (WP_013927413.1, 131 aa)
- RpsL, Ribosomal protein S12 (COG0048): RUNSL_RS11970 (WP_013928147.1, 140 aa)
- RpsM, Ribosomal protein S13 (COG0099): RUNSL_RS08240 (WP_013927414.1, 125 aa)
- RpsN, Ribosomal protein S14 (COG0199): RUNSL_RS08290 (WP_013927425.1, 89 aa)
- RpsO, Ribosomal protein S15P/S13E (COG0184): RUNSL_RS22775 (WP_013930259.1, 89 aa)
- RpsP, Ribosomal protein S16 (COG0228): RUNSL_RS20075 (WP_013929737.1, 174 aa)
- RpsQ, Ribosomal protein S17 (COG0186): RUNSL_RS08310 (WP_013927429.1, 94 aa)
- RpsR, Ribosomal protein S18 (COG0238): RUNSL_RS26390 (WP_013930944.1, 83 aa)
- RpsS, Ribosomal protein S19 (COG0185): RUNSL_RS08335 (WP_013927434.1, 92 aa)
- RpsT, Ribosomal protein S20 (COG0268): RUNSL_RS22395 (WP_013930179.1, 87 aa)
- RpsU, Ribosomal protein S21 (COG0828): RUNSL_RS15435 (WP_013928833.1, 64 aa)

Pathway or system: Ribosome 30S subunit.
